Pathway: DNA replication - Dolichospermum compactum
KEGG pathway dcm03030
Organism: Dolichospermum compactum (Prokaryotes > Bacteria > Cyanobacteriota > Dolichospermum)
Derived from the reference map by orthology, which does not show that the pathway is active here.
Only part of this genome's gene assignments is listed here.
Class: Genetic Information Processing > Replication and repair

Genes:
- NIES806_30350: DNA ligase, NAD-dependent [K01972; EC 6.5.1.2]
- NIES806_39940: DnaB helicase [K02314; EC 5.6.2.3]
- NIES806_13410: DNA primase [K02316; EC 2.7.7.101]
- NIES806_22370: nucleic acid-binding OB-fold tRNA/helicase-type protein [K02337; EC 2.7.7.7]
- NIES806_45330: DNA polymerase III alpha subunit [K02337; EC 2.7.7.7]
- NIES806_35870: DNA polymerase IF1 subunit beta [K02338; EC 2.7.7.7]
- NIES806_23140: DNA polymerase III subunit delta [K02340; EC 2.7.7.7]
- NIES806_20180: DNA polymerase III subunit delta' [K02341; EC 2.7.7.7]
- dnaX (NIES806_15820): (GenBank) DNA polymerase III subunit gamma/tau [K02343; EC 2.7.7.7]
- NIES806_01180: ribonuclease H [K03469; EC 3.1.26.4]
- NIES806_46190: ribonuclease H [K03470; EC 3.1.26.4]
